Organism: Formicarius rufipectus. Proteins placed by automatic annotation (unreviewed entries).

Sub-pathway: (R)-noradrenaline from dopamine
Step 1 of 1: dopamine beta-monooxygenase (EC 1.14.17.1). Genes: Dbh (FORRUF_R08805, A0A7L0NKM0)
  dopamine + 2 L-ascorbate + O2 = (R)-noradrenaline + 2 monodehydro-L-ascorbate radical + H2O [RHEA:19117]

Pathway: (R)-noradrenaline biosynthesis (catecholamine biosynthesis) in Formicarius rufipectus.
